Pathway: Base excision repair - Kluyvera sp. CRP
KEGG pathway klu03410
Organism: Kluyvera sp. CRP (Prokaryotes > Bacteria > Enterobacteria > Kluyvera)
The steps and any description are KEGG's general ones. This genome's genes are matched to them by orthology.
Class: Genetic Information Processing > Replication and repair

## Genes
nth (K7B04_16660): endonuclease III [K10773; EC 3.2.2.-, 4.2.99.18]
ung (K7B04_23575): uracil-DNA glycosylase [K03648; EC 3.2.2.27]
mutY (K7B04_08945): A/G-specific adenine glycosylase [K03575; EC 3.2.2.31]
mutM (K7B04_06080): bifunctional DNA-formamidopyrimidine glycosylase/DNA-(apurinic or apyrimidinic site) lyase [K10563; EC 3.2.2.23, 4.2.99.18]
alkA (K7B04_21115): DNA-3-methyladenine glycosylase 2 [K01247; EC 3.2.2.21]
tag (K7B04_06445): DNA-3-methyladenine glycosylase I [K01246; EC 3.2.2.20]
mug (K7B04_08500): G/U mismatch-specific DNA glycosylase [K03649; EC 3.2.2.28]
xthA (K7B04_15555): exodeoxyribonuclease III [K01142; EC 3.1.11.2]
nfo (K7B04_21575): deoxyribonuclease IV [K01151; EC 3.1.21.2]
polA (K7B04_04965): DNA polymerase I [K02335; EC 2.7.7.7]
recJ (K7B04_09285): single-stranded-DNA-specific exonuclease RecJ [K07462; EC 3.1.-.-]
ligA (K7B04_22735): NAD-dependent DNA ligase LigA [K01972; EC 6.5.1.2]
ligB (K7B04_06020): NAD-dependent DNA ligase LigB [K01972; EC 6.5.1.2]
